Phytohormone action > signalling peptides > NCRP (non-cysteine-rich-peptide) category > CIF-peptide activity > CIF/TWS1-peptide receptor (GSO)
Medicago truncatula, MapMan bin assignment (PLAZA 5.0)

Identifier: 11.10.1.4.3
Parent bin: Phytohormone action > signalling peptides > NCRP (non-cysteine-rich-peptide) category > CIF-peptide activity

Genes assigned to this bin (2):
- Medtr4g094790
- Medtr4g105520
